# Amino acid metabolism > biosynthesis > glutamate family > glutamate-derived amino acids > ornithine > N2-acetylornithine deacetylase

Organism: Spirodela polyrhiza
Source: MapMan bin assignment (PLAZA 5.0)

Genes assigned to this bin (1):
- Spipo5G0061300

Identifier: 4.1.1.1.1.6
Parent bin: Amino acid metabolism > biosynthesis > glutamate family > glutamate-derived amino acids > ornithine
